Biosynthesis of unsaturated fatty acids in Kluyveromyces marxianus
Subsystem of ecModel_batch (Yeast-Species-GEMs, ec_Kluyveromyces_marxianus_GEM), a genome-scale metabolic model of Kluyveromyces marxianus. It holds 90 reactions and 10 genes.

- 3-oxooctadecanoyl-CoA + CoA -> acetyl-CoA + palmitoyl-CoA in the peroxisome. acetyl-CoA C-acyltransferase (palmitoyl-CoA) (EC 2.3.1.16), encoded by POT1.
- oxygen + palmitoyl-CoA -> hexadec-2-enoyl-CoA + hydrogen peroxide in the peroxisome. acyl-CoA oxidase (hexadecanoyl-CoA) (EC 1.3.3.6), encoded by POX1.
- H2O + palmitoyl-CoA -> CoA + H+ + palmitate in the peroxisome. peroxisomal acyl-CoA thioesterase (EC 3.1.2.2), encoded by TES1.
- 3-oxohexacosanoyl-CoA + CoA -> acetyl-CoA + tetracosanoyl-CoA in the peroxisome. acetyl-CoA C-acyltransferase (tetracosanoyl-CoA) (EC 2.3.1.16), encoded by POT1.
- oxygen + tetracosanoyl-CoA -> hydrogen peroxide + trans-tetracos-2-enoyl-CoA in the peroxisome. acyl-CoA oxidase (tetracosanoyl-CoA) (EC 1.3.3.6), encoded by POX1.
- 3-oxopalmitoyl-CoA + CoA -> acetyl-CoA + myristoyl-CoA in the peroxisome. acetyl-CoA C-acyltransferase (myristoyl-CoA) (EC 2.3.1.16), encoded by POT1.
- myristoyl-CoA + oxygen -> hydrogen peroxide + trans-tetradec-2-enoyl-CoA in the peroxisome. acyl-CoA oxidase (tetradecanoyl-CoA) (EC 1.3.3.6), encoded by POX1.
- H2O + myristoyl-CoA -> CoA + H+ + myristate in the peroxisome. peroxisomal acyl-CoA thioesterase (EC 3.1.2.2), encoded by TES1.
- 3-oxotetradecanoyl-CoA + CoA -> acetyl-CoA + lauroyl-CoA in the peroxisome. acetyl-CoA C-acyltransferase (lauroyl-CoA) (EC 2.3.1.16), encoded by POT1.
- lauroyl-CoA + oxygen -> hydrogen peroxide + trans-dodec-2-enoyl-CoA in the peroxisome. acyl-CoA oxidase (dodecanoyl-CoA) (EC 1.3.3.6), encoded by POX1.
- H2O + lauroyl-CoA -> CoA + H+ + laurate in the peroxisome. peroxisomal acyl-CoA thioesterase (EC 3.1.2.2), encoded by TES1.
- 3-oxodecanoyl-CoA + CoA -> acetyl-CoA + octanoyl-CoA in the peroxisome. acetyl-CoA C-acyltransferase (octanoyl-CoA) (EC 2.3.1.16), encoded by POT1.
- H2O + octanoyl-CoA -> CoA + H+ + octanoate in the peroxisome. peroxisomal acyl-CoA thioesterase (EC 3.1.2.2), encoded by TES1.
- octanoyl-CoA + oxygen -> hydrogen peroxide + trans-oct-2-enoyl-CoA in the peroxisome. acyl-CoA oxidase (octanoyl-CoA) (EC 1.3.3.6), encoded by POX1.
- 3-oxolauroyl-CoA + CoA -> acetyl-CoA + decanoyl-CoA in the peroxisome. acetyl-CoA C-acyltransferase (decanoyl-CoA) (EC 2.3.1.16), encoded by POT1.
- decanoyl-CoA + oxygen -> hydrogen peroxide + trans-dec-2-enoyl-CoA in the peroxisome. acyl-CoA oxidase (decanoyl-CoA) (EC 1.3.3.6), encoded by POX1.
- decanoyl-CoA + H2O -> CoA + decanoate + H+ in the peroxisome. peroxisomal acyl-CoA thioesterase (EC 3.1.2.2), encoded by TES1.
- hexacosanoyl-CoA + oxygen -> hydrogen peroxide + trans-hexacos-2-enoyl-CoA in the peroxisome. acyl-CoA oxidase (hexacosanoyl-CoA) (EC 1.3.3.6), encoded by POX1.
- H+ + NADPH + acetoacetyl-ACP -> NADP(+) + 3-hydroxybutanoyl-ACP in the mitochondrion. 3-oxoacyl-ACP reductase (3-hydroxybutanoyl-ACP) (EC 1.1.1.100), encoded by OAR1.
- H+ + NADPH + 3-oxo-hexanoyl-ACP -> NADP(+) + 3-hydroxyhexanoyl-ACP in the mitochondrion. 3-oxoacyl-ACP reductase (3-hydroxyhexanoyl-ACP) (EC 1.1.1.100), encoded by OAR1.
- H+ + NADPH + 3-oxo-octanoyl-ACP -> NADP(+) + 3-hydroxyoctanoyl-ACP in the mitochondrion. 3-oxoacyl-ACP reductase (3-hydroxyoctanoyl-ACP) (EC 1.1.1.100), encoded by OAR1.
- H2O + palmitoleoyl-CoA(4-) -> CoA + H+ + palmitoleate in the peroxisome. peroxisomal acyl-CoA thioesterase (16:1) (EC 3.1.2.2), encoded by TES1.
- H2O + oleoyl-CoA -> CoA + H+ + oleate in the peroxisome. peroxisomal acyl-CoA thioesterase (18:1) (EC 3.1.2.2), encoded by TES1.
- oxygen + palmitoleoyl-CoA(4-) -> hydrogen peroxide + trans-2,cis-9-hexadecadienoyl-CoA in the peroxisome. acyl-CoA oxidase (palmitoleoyl-CoA) (EC 1.3.3.6), encoded by POX1.
- oleoyl-CoA + oxygen -> hydrogen peroxide + trans-2,cis-9-octadecadienoyl-CoA in the peroxisome. acyl-CoA oxidase (oleoyl-CoA) (EC 1.3.3.6), encoded by POX1.
- CoA + acetoacetyl-CoA -> 2 acetyl-CoA in the peroxisome. acetyl-CoA C-acyltransferase (acetyl-CoA) (EC 2.3.1.16), encoded by POT1.
- CoA + 3-oxohexanoyl-CoA -> acetyl-CoA + butanoyl-CoA in the peroxisome. acetyl-CoA C-acyltransferase (butanoyl-CoA) (EC 2.3.1.16), encoded by POT1.
- H2O + butanoyl-CoA -> CoA + H+ + butyrate in the peroxisome. peroxisomal acyl-CoA thioesterase (4:0) (EC 3.1.2.2), encoded by TES1.
- oxygen + butanoyl-CoA -> hydrogen peroxide + but-2-enoyl-CoA in the peroxisome. acyl-CoA oxidase (butanoyl-CoA) (EC 1.3.3.6), encoded by POX1.
- CoA + 3-oxooctanoyl-CoA -> acetyl-CoA + hexanoyl-CoA in the peroxisome. acetyl-CoA C-acyltransferase (hexanoyl-CoA) (EC 2.3.1.16), encoded by POT1.
- H2O + hexanoyl-CoA -> CoA + H+ + hexanoate in the peroxisome. peroxisomal acyl-CoA thioesterase (6:0) (EC 3.1.2.2), encoded by TES1.
- oxygen + hexanoyl-CoA -> hydrogen peroxide + trans-hex-2-enoyl-CoA in the peroxisome. acyl-CoA oxidase (hexanoyl-CoA) (EC 1.3.3.6), encoded by POX1.
- CoA + 3-oxoicosanoyl-CoA -> acetyl-CoA + stearoyl-CoA in the peroxisome. acetyl-CoA C-acyltransferase (stearoyl-CoA) (EC 2.3.1.16), encoded by POT1.
- oxygen + stearoyl-CoA -> hydrogen peroxide + trans-octadec-2-enoyl-CoA in the peroxisome. acyl-CoA oxidase (octadecanoyl-CoA) (EC 1.3.3.6), encoded by POX1.
- H2O + stearoyl-CoA -> CoA + H+ + stearate in the peroxisome. peroxisomal acyl-CoA thioesterase (EC 3.1.2.2), encoded by TES1.
- CoA + 3-oxodocosanoyl-CoA -> acetyl-CoA + icosanoyl-CoA in the peroxisome. acetyl-CoA C-acyltransferase (icosanoyl-CoA) (EC 2.3.1.16), encoded by POT1.
- oxygen + icosanoyl-CoA -> hydrogen peroxide + trans-icos-2-enoyl-CoA in the peroxisome. acyl-CoA oxidase (icosanoyl-CoA) (EC 1.3.3.6), encoded by POX1.
- CoA + 3-oxotetracosanoyl-CoA -> acetyl-CoA + docosanoyl-CoA in the peroxisome. acetyl-CoA C-acyltransferase (docosanoyl-CoA) (EC 2.3.1.16), encoded by POT1.
- oxygen + docosanoyl-CoA -> hydrogen peroxide + trans-docos-2-enoyl-CoA in the peroxisome. acyl-CoA oxidase (docosanoyl-CoA) (EC 1.3.3.6), encoded by POX1.
- CoA + 3-oxo-cis-hexadec-9-enoyl-CoA -> acetyl-CoA + cis-tetradec-7-enoyl-CoA in the peroxisome. acetyl-CoA C-acyltransferase (cis-tetradec-7-enoyl-CoA) (EC 2.3.1.16), encoded by POT1.
- oxygen + cis-tetradec-7-enoyl-CoA -> hydrogen peroxide + trans-2,cis-7-tetradecadienoyl-CoA in the peroxisome. acyl-CoA oxidase (cis-tetradec-7-enoyl-CoA) (EC 1.3.3.6), encoded by POX1.
- CoA + 3-oxo-cis-tetradec-7-enoyl-CoA -> acetyl-CoA + cis-dodec-5-enoyl-CoA in the peroxisome. acetyl-CoA C-acyltransferase (cis-dodec-5-enoyl-CoA) (EC 2.3.1.16), encoded by POT1.
- oxygen + cis-dodec-5-enoyl-CoA -> hydrogen peroxide + trans-2,cis-5-dodecadienoyl-CoA in the peroxisome. acyl-CoA oxidase (cis-dodec-5-enoyl-CoA) (EC 1.3.3.6), encoded by POX1.
- CoA + 3-oxo-cis-dodec-5-enoyl-CoA -> acetyl-CoA + cis-dec-3-enoyl-CoA in the peroxisome. acetyl-CoA C-acyltransferase (cis-dec-3-enoyl-CoA) (EC 2.3.1.16), encoded by POT1.
- CoA + 3-oxo-cis-octadec-9-enoyl-CoA -> acetyl-CoA + cis-hexadec-7-enoyl-CoA in the peroxisome. acetyl-CoA C-acyltransferase (cis-hexadec-7-enoyl-CoA) (EC 2.3.1.16), encoded by POT1.
- oxygen + cis-hexadec-7-enoyl-CoA -> hydrogen peroxide + trans-2,cis-7-hexadecadienoyl-CoA in the peroxisome. acyl-CoA oxidase (cis-hexadec-7-enoyl-CoA) (EC 1.3.3.6), encoded by POX1.
- CoA + 3-oxo-cis-hexadec-7-enoyl-CoA -> acetyl-CoA + cis-tetradec-5-enoyl-CoA in the peroxisome. acetyl-CoA C-acyltransferase (cis-tetradec-5-enoyl-CoA) (EC 2.3.1.16), encoded by POT1.
- oxygen + cis-tetradec-5-enoyl-CoA -> hydrogen peroxide + trans-2,cis-5-tetradecadienoyl-CoA in the peroxisome. acyl-CoA oxidase (cis-tetradec-5-enoyl-CoA) (EC 1.3.3.6), encoded by POX1.
- CoA + 3-oxo-cis-tetradec-5-enoyl-CoA -> acetyl-CoA + cis-dodec-3-enoyl-CoA in the peroxisome. acetyl-CoA C-acyltransferase (cis-dodec-3-enoyl-CoA) (EC 2.3.1.16), encoded by POT1.
- H+ [endoplasmic reticulum membrane] + 3-oxotetradecanoyl-CoA [endoplasmic reticulum membrane] + NADPH [endoplasmic reticulum membrane] + 7.5689e-05 prot_W0T7P9 [cytoplasm] -> NADP(+) [endoplasmic reticulum membrane] + (S)-3-hydroxytetradecanoyl-CoA [endoplasmic reticulum membrane]. B-ketoacyl-CoA reductase ((S)-3-hydroxytetradecanoyl-CoA) (No1), encoded by IFA38.
- (S)-3-hydroxytetradecanoyl-CoA [endoplasmic reticulum membrane] + 1.382e-10 prot_W0T8S9 [cytoplasm] -> H2O [endoplasmic reticulum membrane] + trans-tetradec-2-enoyl-CoA [endoplasmic reticulum membrane]. B-hydroxyacyl-CoA dehydratase (trans-tetradec-2-enoyl-CoA) (No1), encoded by PHS1.
- H+ + NADPH + trans-tetradec-2-enoyl-CoA -> myristoyl-CoA + NADP(+) in the endoplasmic reticulum membrane. trans-2-enoyl-CoA reductase (n-C14:0CoA) (EC 1.3.1.93), encoded by TSC13.
- H2O [endoplasmic reticulum membrane] + trans-tetradec-2-enoyl-CoA [endoplasmic reticulum membrane] + 1.382e-10 prot_W0T8S9 [cytoplasm] -> (S)-3-hydroxytetradecanoyl-CoA [endoplasmic reticulum membrane]. B-hydroxyacyl-CoA dehydratase (trans-tetradec-2-enoyl-CoA) (reversible) (No1), encoded by PHS1.
- H+ [endoplasmic reticulum membrane] + 3-oxopalmitoyl-CoA [endoplasmic reticulum membrane] + NADPH [endoplasmic reticulum membrane] + 7.5689e-05 prot_W0T7P9 [cytoplasm] -> NADP(+) [endoplasmic reticulum membrane] + (S)-3-hydroxypalmitoyl-CoA [endoplasmic reticulum membrane]. B-ketoacyl-CoA reductase ((S)-3-hydroxypalmitoyl-CoA) (No1), encoded by IFA38.
- (S)-3-hydroxypalmitoyl-CoA [endoplasmic reticulum membrane] + 1.382e-10 prot_W0T8S9 [cytoplasm] -> H2O [endoplasmic reticulum membrane] + trans-hexadec-2-enoyl-CoA [endoplasmic reticulum membrane]. B-hydroxyacyl-CoA dehydratase (trans-hexadec-2-enoyl-CoA) (No1), encoded by PHS1.
- H+ + NADPH + trans-hexadec-2-enoyl-CoA -> palmitoyl-CoA + NADP(+) in the endoplasmic reticulum membrane. trans-2-enoyl-CoA reductase (n-C16:0CoA) (EC 1.3.1.93), encoded by TSC13.
- malonyl-CoA [endoplasmic reticulum membrane] + H+ [endoplasmic reticulum membrane] + palmitoyl-CoA [endoplasmic reticulum membrane] + 0.00010288 prot_W0T4N5 [cytoplasm] -> CO2 [endoplasmic reticulum membrane] + CoA [endoplasmic reticulum membrane] + 3-oxooctadecanoyl-CoA [endoplasmic reticulum membrane]. elongase II (3-oxooctadecanoyl-CoA) (No1), encoded by ELO2.
- H+ [endoplasmic reticulum membrane] + 3-oxooctadecanoyl-CoA [endoplasmic reticulum membrane] + NADPH [endoplasmic reticulum membrane] + 7.5689e-05 prot_W0T7P9 [cytoplasm] -> NADP(+) [endoplasmic reticulum membrane] + 3-hydroxyoctadecanoyl-CoA [endoplasmic reticulum membrane]. B-ketoacyl-CoA reductase (3-hydroxyoctadecanoyl-CoA) (No1), encoded by IFA38.
- 3-hydroxyoctadecanoyl-CoA [endoplasmic reticulum membrane] + 1.382e-10 prot_W0T8S9 [cytoplasm] -> H2O [endoplasmic reticulum membrane] + trans-octadec-2-enoyl-CoA [endoplasmic reticulum membrane]. B-hydroxyacyl-CoA dehydratase (trans-octadec-2-enoyl-CoA) (No1), encoded by PHS1.
- H+ + NADPH + trans-octadec-2-enoyl-CoA -> stearoyl-CoA + NADP(+) in the endoplasmic reticulum membrane. trans-2-enoyl-CoA reductase (n-C18:0CoA) (EC 1.3.1.93), encoded by TSC13.
- malonyl-CoA + H+ + stearoyl-CoA -> pmet_r_2157 in the endoplasmic reticulum membrane. elongase II or III (3-oxoicosanoyl-CoA) (arm), encoded by ELO2 or ELO3.
- 0.00010288 prot_W0T4N5 [cytoplasm] + pmet_r_2157 [endoplasmic reticulum membrane] -> CO2 [endoplasmic reticulum membrane] + CoA [endoplasmic reticulum membrane] + 3-oxoicosanoyl-CoA [endoplasmic reticulum membrane]. elongase II or III (3-oxoicosanoyl-CoA) (No1), encoded by ELO2.
- H+ [endoplasmic reticulum membrane] + 3-oxoicosanoyl-CoA [endoplasmic reticulum membrane] + NADPH [endoplasmic reticulum membrane] + 7.5689e-05 prot_W0T7P9 [cytoplasm] -> NADP(+) [endoplasmic reticulum membrane] + 3-hydroxyicosanoyl-CoA [endoplasmic reticulum membrane]. B-ketoacyl-CoA reductase (3-hydroxyicosanoyl-CoA) (No1), encoded by IFA38.
- 3-hydroxyicosanoyl-CoA [endoplasmic reticulum membrane] + 1.382e-10 prot_W0T8S9 [cytoplasm] -> H2O [endoplasmic reticulum membrane] + trans-icos-2-enoyl-CoA [endoplasmic reticulum membrane]. B-hydroxyacyl-CoA dehydratase (trans-icos-2-enoyl-CoA) (No1), encoded by PHS1.
- H+ + NADPH + trans-icos-2-enoyl-CoA -> icosanoyl-CoA + NADP(+) in the endoplasmic reticulum membrane. trans-2-enoyl-CoA reductase (n-C20:0CoA) (EC 1.3.1.93), encoded by TSC13.
- malonyl-CoA + H+ + icosanoyl-CoA -> pmet_r_2158 in the endoplasmic reticulum membrane. elongase II or III (3-oxodocosanoyl-CoA) (arm), encoded by ELO2 or ELO3.
- 0.00010288 prot_W0T4N5 [cytoplasm] + pmet_r_2158 [endoplasmic reticulum membrane] -> CO2 [endoplasmic reticulum membrane] + CoA [endoplasmic reticulum membrane] + 3-oxodocosanoyl-CoA [endoplasmic reticulum membrane]. elongase II or III (3-oxodocosanoyl-CoA) (No1), encoded by ELO2.
- H+ [endoplasmic reticulum membrane] + 3-oxodocosanoyl-CoA [endoplasmic reticulum membrane] + NADPH [endoplasmic reticulum membrane] + 7.5689e-05 prot_W0T7P9 [cytoplasm] -> NADP(+) [endoplasmic reticulum membrane] + 3-hydroxydocosanoyl-CoA [endoplasmic reticulum membrane]. B-ketoacyl-CoA reductase (3-hydroxydocosanoyl-CoA) (No1), encoded by IFA38.
- 3-hydroxydocosanoyl-CoA [endoplasmic reticulum membrane] + 1.382e-10 prot_W0T8S9 [cytoplasm] -> H2O [endoplasmic reticulum membrane] + trans-docos-2-enoyl-CoA [endoplasmic reticulum membrane]. B-hydroxyacyl-CoA dehydratase (trans-docos-2-enoyl-CoA) (No1), encoded by PHS1.
- H+ + NADPH + trans-docos-2-enoyl-CoA -> docosanoyl-CoA + NADP(+) in the endoplasmic reticulum membrane. trans-2-enoyl-CoA reductase (n-C22:0CoA) (EC 1.3.1.93), encoded by TSC13.
- malonyl-CoA + H+ + docosanoyl-CoA -> pmet_r_2159 in the endoplasmic reticulum membrane. elongase II or III (3-oxotetracosanoyl-CoA) (arm), encoded by ELO2 or ELO3.
- 0.00010288 prot_W0T4N5 [cytoplasm] + pmet_r_2159 [endoplasmic reticulum membrane] -> CO2 [endoplasmic reticulum membrane] + CoA [endoplasmic reticulum membrane] + 3-oxotetracosanoyl-CoA [endoplasmic reticulum membrane]. elongase II or III (3-oxotetracosanoyl-CoA) (No1), encoded by ELO2.
- H+ [endoplasmic reticulum membrane] + 3-oxotetracosanoyl-CoA [endoplasmic reticulum membrane] + NADPH [endoplasmic reticulum membrane] + 7.5689e-05 prot_W0T7P9 [cytoplasm] -> NADP(+) [endoplasmic reticulum membrane] + 3-hydroxytetracosanoyl-CoA [endoplasmic reticulum membrane]. B-ketoacyl-CoA reductase (3-hydroxytetracosanoyl-CoA) (No1), encoded by IFA38.
- 3-hydroxytetracosanoyl-CoA [endoplasmic reticulum membrane] + 1.382e-10 prot_W0T8S9 [cytoplasm] -> H2O [endoplasmic reticulum membrane] + trans-tetracos-2-enoyl-CoA [endoplasmic reticulum membrane]. B-hydroxyacyl-CoA dehydratase (trans-tetracos-2-enoyl-CoA) (No1), encoded by PHS1.
- H+ + NADPH + trans-tetracos-2-enoyl-CoA -> tetracosanoyl-CoA + NADP(+) in the endoplasmic reticulum membrane. trans-2-enoyl-CoA reductase (n-C24:0CoA) (EC 1.3.1.93), encoded by TSC13.
- malonyl-CoA [endoplasmic reticulum membrane] + H+ [endoplasmic reticulum membrane] + tetracosanoyl-CoA [endoplasmic reticulum membrane] + 0.00010288 prot_W0TBZ3 [cytoplasm] -> CO2 [endoplasmic reticulum membrane] + CoA [endoplasmic reticulum membrane] + 3-oxohexacosanoyl-CoA [endoplasmic reticulum membrane]. elongase III (3-oxohexacosanoyl-CoA) (No1), encoded by ELO3.
- H+ [endoplasmic reticulum membrane] + 3-oxohexacosanoyl-CoA [endoplasmic reticulum membrane] + NADPH [endoplasmic reticulum membrane] + 7.5689e-05 prot_W0T7P9 [cytoplasm] -> NADP(+) [endoplasmic reticulum membrane] + (S)-3-hydroxyhexacosanoyl-CoA [endoplasmic reticulum membrane]. B-ketoacyl-CoA reductase ((S)-3-hydroxyhexacosanoyl-CoA) (No1), encoded by IFA38.
- (S)-3-hydroxyhexacosanoyl-CoA [endoplasmic reticulum membrane] + 1.382e-10 prot_W0T8S9 [cytoplasm] -> H2O [endoplasmic reticulum membrane] + trans-hexacos-2-enoyl-CoA [endoplasmic reticulum membrane]. B-hydroxyacyl-CoA dehydratase (trans-hexacos-2-enoyl-CoA) (No1), encoded by PHS1.
- H+ + NADPH + trans-hexacos-2-enoyl-CoA -> NADP(+) + hexacosanoyl-CoA in the endoplasmic reticulum membrane. trans-2-enoyl-CoA reductase (n-C26:0CoA) (EC 1.3.1.93), encoded by TSC13.
- H2O [endoplasmic reticulum membrane] + trans-hexacos-2-enoyl-CoA [endoplasmic reticulum membrane] + 1.382e-10 prot_W0T8S9 [cytoplasm] -> (S)-3-hydroxyhexacosanoyl-CoA [endoplasmic reticulum membrane]. B-hydroxyacyl-CoA dehydratase (trans-hexacos-2-enoyl-CoA) (reversible) (No1), encoded by PHS1.
- H2O [endoplasmic reticulum membrane] + trans-tetracos-2-enoyl-CoA [endoplasmic reticulum membrane] + 1.382e-10 prot_W0T8S9 [cytoplasm] -> 3-hydroxytetracosanoyl-CoA [endoplasmic reticulum membrane]. B-hydroxyacyl-CoA dehydratase (trans-tetracos-2-enoyl-CoA) (reversible) (No1), encoded by PHS1.
- 0.00010288 prot_W0TBZ3 [cytoplasm] + pmet_r_2159 [endoplasmic reticulum membrane] -> CO2 [endoplasmic reticulum membrane] + CoA [endoplasmic reticulum membrane] + 3-oxotetracosanoyl-CoA [endoplasmic reticulum membrane]. elongase II or III (3-oxotetracosanoyl-CoA) (No2), encoded by ELO3.
- H2O [endoplasmic reticulum membrane] + trans-docos-2-enoyl-CoA [endoplasmic reticulum membrane] + 1.382e-10 prot_W0T8S9 [cytoplasm] -> 3-hydroxydocosanoyl-CoA [endoplasmic reticulum membrane]. B-hydroxyacyl-CoA dehydratase (trans-docos-2-enoyl-CoA) (reversible) (No1), encoded by PHS1.
- 0.00010288 prot_W0TBZ3 [cytoplasm] + pmet_r_2158 [endoplasmic reticulum membrane] -> CO2 [endoplasmic reticulum membrane] + CoA [endoplasmic reticulum membrane] + 3-oxodocosanoyl-CoA [endoplasmic reticulum membrane]. elongase II or III (3-oxodocosanoyl-CoA) (No2), encoded by ELO3.
- H2O [endoplasmic reticulum membrane] + trans-icos-2-enoyl-CoA [endoplasmic reticulum membrane] + 1.382e-10 prot_W0T8S9 [cytoplasm] -> 3-hydroxyicosanoyl-CoA [endoplasmic reticulum membrane]. B-hydroxyacyl-CoA dehydratase (trans-icos-2-enoyl-CoA) (reversible) (No1), encoded by PHS1.
- pmet_r_2157 [endoplasmic reticulum membrane] + 0.00010288 prot_W0TBZ3 [cytoplasm] -> CO2 [endoplasmic reticulum membrane] + CoA [endoplasmic reticulum membrane] + 3-oxoicosanoyl-CoA [endoplasmic reticulum membrane]. elongase II or III (3-oxoicosanoyl-CoA) (No2), encoded by ELO3.
- H+ [endoplasmic reticulum membrane] + stearoyl-CoA [endoplasmic reticulum membrane] + oxygen [endoplasmic reticulum membrane] + NADH [endoplasmic reticulum membrane] + 0.00079365 prot_W0T4Z7 [cytoplasm] -> 2 H2O [endoplasmic reticulum membrane] + NAD [endoplasmic reticulum membrane] + oleoyl-CoA [endoplasmic reticulum membrane]. stearoyl-CoA desaturase (n-C18:0CoA -> n-C18:1CoA), ER membrane (No1), encoded by OLE1.
- H2O [endoplasmic reticulum membrane] + trans-octadec-2-enoyl-CoA [endoplasmic reticulum membrane] + 1.382e-10 prot_W0T8S9 [cytoplasm] -> 3-hydroxyoctadecanoyl-CoA [endoplasmic reticulum membrane]. B-hydroxyacyl-CoA dehydratase (trans-octadec-2-enoyl-CoA) (reversible) (No1), encoded by PHS1.
- H+ [endoplasmic reticulum membrane] + palmitoyl-CoA [endoplasmic reticulum membrane] + oxygen [endoplasmic reticulum membrane] + NADH [endoplasmic reticulum membrane] + 0.00055556 prot_W0T4Z7 [cytoplasm] -> 2 H2O [endoplasmic reticulum membrane] + palmitoleoyl-CoA(4-) [endoplasmic reticulum membrane] + NAD [endoplasmic reticulum membrane]. palmitoyl-CoA desaturase (n-C16:0CoA -> n-C16:1CoA), ER membrane (No1), encoded by OLE1.
- H2O [endoplasmic reticulum membrane] + trans-hexadec-2-enoyl-CoA [endoplasmic reticulum membrane] + 1.382e-10 prot_W0T8S9 [cytoplasm] -> (S)-3-hydroxypalmitoyl-CoA [endoplasmic reticulum membrane]. B-hydroxyacyl-CoA dehydratase (trans-hexadec-2-enoyl-CoA) (reversible) (No1), encoded by PHS1.